Carbohydrate-active enzymes of one genome, by CAZy family (locus or protein name [GenBank protein]).
Glycoside Hydrolases (GH) in 528 proteins; GlycosylTransferases (GT) in 725 proteins; Polysaccharide Lyases (PL) in 41 proteins; Carbohydrate Esterases (CE) in 78 proteins; Auxiliary Activitys (AA) in 99 proteins; Carbohydrate-Binding Modules (CBM) in 173 proteins

GH1 (25): DITRI_Ditri13aG0078000 (fragment) [XVE77624.1]; DITRI_Ditri11bG0017800 [XVE72177.1]; DITRI_Ditri20bG0097600 [XVE90695.1]; DITRI_Ditri11bG0017900 [XVE72178.1]; DITRI_Ditri02bG0015500 [XVE51143.1]; DITRI_Ditri06bG0095100 [XVE62142.1]; DITRI_Ditri02bG0015600 [XVE51144.1]; DITRI_Ditri13aG0077900 (fragment) [XVE77623.1]; DITRI_Ditri04bG0200900 [XVE58836.1]; DITRI_Ditri11bG0108300 (fragment) [XVE73321.1]; DITRI_Ditri01bG0154400 [XVE50339.1]; DITRI_Ditri07aG0092300 [XVE64323.1]; DITRI_Ditri19aG0019000 (fragment) [XVE87822.1]; DITRI_Ditri02bG0180500 [XVE53142.1]; DITRI_Ditri05aG0077600 (fragment) [XVE59820.1]; DITRI_Ditri17bG0116800 [XVE85758.1]; DITRI_Ditri13aG0043700 (fragment) [XVE77215.1]; DITRI_Ditri05aG0077700 [XVE59821.1]; DITRI_Ditri15bG0138400 [XVE82314.1]; DITRI_Ditri01bG0164700 [XVE50470.1]; DITRI_Ditri17bG0116900 [XVE85759.1]; DITRI_Ditri19aG0018800 [XVE87817.1]; DITRI_Ditri11bG0017500 [XVE72173.1]; DITRI_Ditri13aG0078100 (fragment) [XVE77625.1]; DITRI_Ditri11bG0108200 (fragment) [XVE73320.1]
GH1+GH1 (1): DITRI_Ditri03aG0087700 (fragment) [XVE54510.1]
GH2 (3): DITRI_Ditri20bG0015900 [XVE89686.1]; DITRI_Ditri06bG0164900 [XVE63002.1]; DITRI_Ditri02bG0111300 [XVE52295.1]
GH3 (27): DITRI_Ditri01bG0073600 [XVE49324.1]; DITRI_Ditri01bG0094000 [XVE49589.1]; DITRI_Ditri11bG0116100 [XVE73413.1]; DITRI_Ditri05aG0130600 [XVE60463.1]; DITRI_Ditri15bG0131800 [XVE82237.1]; DITRI_Ditri05aG0130700 [XVE60464.1]; DITRI_Ditri18aG0073400 [XVE86908.1]; DITRI_Ditri06bG0127500 (fragment) [XVE62557.1]; DITRI_Ditri09bG0159200 (fragment) [XVE69528.1]; DITRI_Ditri03aG0160900 [XVE55466.1]; DITRI_Ditri05aG0041800 [XVE59378.1]; DITRI_Ditri08aG0047000 [XVE66007.1]; DITRI_Ditri05aG0041900 [XVE59379.1]; DITRI_Ditri05aG0068600 [XVE59716.1]; DITRI_Ditri20bG0104700 [XVE90787.1]; DITRI_Ditri09bG0123000 (fragment) [XVE69096.1]; DITRI_Ditri09bG0075800 [XVE68538.1]; DITRI_Ditri05aG0068700 [XVE59717.1]; DITRI_Ditri13aG0071900 [XVE77546.1]; DITRI_Ditri14bG0033100 (fragment) [XVE79127.1]; DITRI_Ditri15bG0141800 [XVE82353.1]; DITRI_Ditri15bG0077800 [XVE81598.1]; DITRI_Ditri06bG0053200 (fragment) [XVE61599.1]; DITRI_Ditri05aG0129300 (fragment) [XVE60448.1]; DITRI_Ditri14bG0032600 [XVE79120.1]; DITRI_Ditri05aG0130800 [XVE60465.1]; DITRI_Ditri20bG0058900 (fragment) [XVE90193.1]
GH5 (14): DITRI_Ditri03aG0160400 [XVE55459.1]; DITRI_Ditri02bG0004500 [XVE51018.1]; DITRI_Ditri16bG0017300 [XVE82583.1]; DITRI_Ditri01bG0121600 [XVE49931.1]; DITRI_Ditri11bG0129500 [XVE73574.1]; DITRI_Ditri18aG0109100 [XVE87331.1]; DITRI_Ditri08aG0061100 [XVE66195.1]; DITRI_Ditri18aG0058400 [XVE86746.1]; DITRI_Ditri03aG0160300 [XVE55458.1]; DITRI_Ditri12bG0056400 [XVE74909.1]; DITRI_Ditri03aG0208400 [XVE56080.1]; DITRI_Ditri17bG0072000 (fragment) [XVE85191.1]; DITRI_Ditri15bG0003600 [XVE80725.1]; DITRI_Ditri03aG0208300 (fragment) [XVE56079.1]
GH9 (26): DITRI_Ditri20bG0126900 [XVE91076.1]; DITRI_Ditri03aG0140200 (fragment) [XVE55196.1]; DITRI_Ditri19aG0188100 [XVE89242.1]; DITRI_Ditri10aG0016300 [XVE69751.1]; DITRI_Ditri11bG0114100 (fragment) [XVE73388.1]; DITRI_Ditri17bG0091600 [XVE85444.1]; DITRI_Ditri03aG0033500 [XVE53831.1]; DITRI_Ditri07aG0113300 [XVE64595.1]; DITRI_Ditri14bG0139400 [XVE80436.1]; DITRI_Ditri08aG0072400 (fragment) [XVE66341.1]; DITRI_Ditri10aG0101800 [XVE70831.1]; DITRI_Ditri04bG0003400 [XVE56363.1]; DITRI_Ditri16bG0009900 [XVE82501.1]; DITRI_Ditri13aG0142900 [XVE78412.1]; DITRI_Ditri04bG0131400 [XVE57960.1]; DITRI_Ditri07aG0058700 [XVE63906.1]; DITRI_Ditri13aG0074900 [XVE77580.1]; DITRI_Ditri19aG0204100 (fragment) [XVE89474.1]; DITRI_Ditri01bG0044100 [XVE48964.1]; DITRI_Ditri03aG0140100 (fragment) [XVE55195.1]; DITRI_Ditri20bG0107000 [XVE90823.1]; DITRI_Ditri12bG0035400 [XVE74665.1]; DITRI_Ditri20bG0098700 [XVE90707.1]; DITRI_Ditri11bG0039600 [XVE72438.1]; DITRI_Ditri03aG0214400 [XVE56151.1]; DITRI_Ditri11bG0111300 (fragment) [XVE73355.1]
GH9+CBM49 (3): DITRI_Ditri04bG0139700 [XVE58055.1]; DITRI_Ditri07aG0122000 [XVE64697.1]; DITRI_Ditri01bG0106200 [XVE49747.1]
GH10 (3): DITRI_Ditri01bG0074800 [XVE49336.1]; DITRI_Ditri03aG0178500 (fragment) [XVE55688.1]; DITRI_Ditri08aG0136600 [XVE67137.1]
GH13 (5): DITRI_Ditri03aG0221800 [XVE56234.1]; DITRI_Ditri03aG0194500 [XVE55905.1]; DITRI_Ditri09bG0055900 [XVE68293.1]; DITRI_Ditri10aG0007600 [XVE69652.1]; DITRI_Ditri01bG0184600 [XVE50703.1]
GH13+GH13 (1): DITRI_Ditri03aG0194400 (fragment) [XVE55904.1]
GH14 (16): DITRI_Ditri04bG0097600 [XVE57524.1]; DITRI_Ditri14bG0148100 (fragment) [XVE80538.1]; DITRI_Ditri07aG0117300 [XVE64646.1]; DITRI_Ditri07aG0162800 [XVE65211.1]; DITRI_Ditri08aG0069900 [XVE66301.1]; DITRI_Ditri15bG0115500 [XVE82051.1]; DITRI_Ditri08aG0022700 [XVE65730.1]; DITRI_Ditri14bG0148000 (fragment) [XVE80537.1]; DITRI_Ditri13aG0037600 [XVE77136.1]; DITRI_Ditri01bG0196400 [XVE50842.1]; DITRI_Ditri15bG0109600 [XVE81974.1]; DITRI_Ditri08aG0019100 [XVE65676.1]; DITRI_Ditri11bG0152700 (fragment) [XVE73866.1]; DITRI_Ditri04bG0143800 [XVE58110.1]; DITRI_Ditri04bG0077500 [XVE57261.1]; DITRI_Ditri06bG0102100 [XVE62239.1]
GH16 (41): DITRI_Ditri04bG0086400 [XVE57373.1]; DITRI_Ditri16bG0100500 (fragment) [XVE83605.1]; DITRI_Ditri19aG0058600 (fragment) [XVE88297.1]; DITRI_Ditri17bG0100700 [XVE85567.1]; DITRI_Ditri12bG0067300 [XVE75063.1]; DITRI_Ditri14bG0104500 [XVE80011.1]; DITRI_Ditri14bG0086800 [XVE79817.1]; DITRI_Ditri11bG0135700 [XVE73651.1]; DITRI_Ditri02bG0016600 [XVE51157.1]; DITRI_Ditri17bG0029400 [XVE84645.1]; DITRI_Ditri12bG0147800 [XVE76120.1]; DITRI_Ditri16bG0049700 [XVE82983.1]; DITRI_Ditri10aG0180900 [XVE71799.1]; DITRI_Ditri19aG0058700 (fragment) [XVE88298.1]; DITRI_Ditri08aG0157900 [XVE67406.1]; DITRI_Ditri14bG0104100 [XVE80007.1]; DITRI_Ditri13aG0117200 [XVE78105.1]; DITRI_Ditri10aG0180800 [XVE71798.1]; DITRI_Ditri18aG0076000 [XVE86944.1]; DITRI_Ditri19aG0058500 [XVE88296.1]; DITRI_Ditri01bG0110500 [XVE49796.1]; DITRI_Ditri14bG0104600 [XVE80012.1]; DITRI_Ditri15bG0046000 [XVE81227.1]; DITRI_Ditri11bG0158200 [XVE73930.1]; DITRI_Ditri10aG0180700 [XVE71797.1]; DITRI_Ditri10aG0180500 [XVE71795.1]; DITRI_Ditri07aG0173800 [XVE65349.1]; DITRI_Ditri03aG0063900 (fragment) [XVE54233.1]; DITRI_Ditri18aG0032400 [XVE86411.1]; DITRI_Ditri12bG0027000 [XVE74562.1]; DITRI_Ditri04bG0022100 [XVE56571.1]; DITRI_Ditri03aG0063800 (fragment) [XVE54232.1]; DITRI_Ditri10aG0181300 [XVE71803.1]; DITRI_Ditri05aG0072200 [XVE59748.1]; DITRI_Ditri10aG0074500 (fragment) [XVE70465.1]; DITRI_Ditri14bG0030800 [XVE79103.1]; DITRI_Ditri06bG0057400 [XVE61651.1]; DITRI_Ditri10aG0181000 [XVE71800.1]; DITRI_Ditri16bG0156900 [XVE84267.1]; DITRI_Ditri17bG0061500 [XVE85053.1]; DITRI_Ditri10aG0180600 [XVE71796.1]
GH17 (22): DITRI_Ditri07aG0171200 [XVE65317.1]; DITRI_Ditri04bG0149300 [XVE58176.1]; DITRI_Ditri14bG0018200 [XVE78938.1]; DITRI_Ditri07aG0015400 [XVE63378.1]; DITRI_Ditri05aG0125200 [XVE60394.1]; DITRI_Ditri05aG0056700 [XVE59570.1]; DITRI_Ditri06bG0011600 [XVE61084.1]; DITRI_Ditri17bG0063500 [XVE85080.1]; DITRI_Ditri05aG0088500 (fragment) [XVE59964.1]; DITRI_Ditri14bG0018300 (fragment) [XVE78939.1]; DITRI_Ditri03aG0081900 [XVE54443.1]; DITRI_Ditri19aG0122700 [XVE89093.1]; DITRI_Ditri06bG0011500 [XVE61083.1]; DITRI_Ditri10aG0153000 [XVE71467.1]; DITRI_Ditri12bG0102500 [XVE75548.1]; DITRI_Ditri10aG0002400 (fragment) [XVE69578.1]; DITRI_Ditri09bG0145200 [XVE69347.1]; DITRI_Ditri12bG0102700 [XVE75550.1]; DITRI_Ditri12bG0102800 [XVE75551.1]; DITRI_Ditri14bG0043000 [XVE79255.1]; DITRI_Ditri15bG0132900 [XVE82250.1]; DITRI_Ditri19aG0065600 [XVE88383.1]
GH17+CBM43 (31): DITRI_Ditri10aG0099400 [XVE70794.1]; DITRI_Ditri12bG0035200 [XVE74663.1]; DITRI_Ditri16bG0073300 [XVE83258.1]; DITRI_Ditri06bG0156600 [XVE62901.1]; DITRI_Ditri05aG0007300 [XVE58981.1]; DITRI_Ditri09bG0130100 [XVE69177.1]; DITRI_Ditri04bG0161900 (fragment) [XVE58334.1]; DITRI_Ditri19aG0014200 [XVE87767.1]; DITRI_Ditri10aG0148800 [XVE71422.1]; DITRI_Ditri07aG0027500 [XVE63530.1]; DITRI_Ditri20bG0024000 [XVE89799.1]; DITRI_Ditri10aG0067600 (fragment) [XVE70376.1]; DITRI_Ditri03aG0226900 [XVE56291.1]; DITRI_Ditri10aG0192600 [XVE71957.1]; DITRI_Ditri08aG0121700 [XVE66960.1]; DITRI_Ditri01bG0186800 [XVE50728.1]; DITRI_Ditri14bG0003600 [XVE78754.1]; DITRI_Ditri01bG0052400 [XVE49067.1]; DITRI_Ditri11bG0060100 [XVE72700.1]; DITRI_Ditri18aG0081700 (fragment) [XVE87014.1]; DITRI_Ditri10aG0167100 [XVE71635.1]; DITRI_Ditri14bG0139500 [XVE80437.1]; DITRI_Ditri13aG0162500 [XVE78639.1]; DITRI_Ditri03aG0059100 [XVE54170.1]; DITRI_Ditri17bG0031100 [XVE84662.1]; DITRI_Ditri11bG0040300 [XVE72453.1]; DITRI_Ditri10aG0078500 [XVE70515.1]; DITRI_Ditri03aG0205300 [XVE56040.1]; DITRI_Ditri17bG0092400 [XVE85455.1]; DITRI_Ditri03aG0031300 [XVE53800.1]; DITRI_Ditri18aG0025300 [XVE86309.1]
GH18 (27): DITRI_Ditri18aG0041800 [XVE86546.1]; DITRI_Ditri10aG0123000 [XVE71096.1]; DITRI_Ditri06bG0162700 [XVE62977.1]; DITRI_Ditri11bG0146200 (fragment) [XVE73784.1]; DITRI_Ditri10aG0135300 [XVE71246.1]; DITRI_Ditri14bG0076900 [XVE79672.1]; DITRI_Ditri11bG0146400 (fragment) [XVE73786.1]; DITRI_Ditri10aG0123300 (fragment) [XVE71099.1]; DITRI_Ditri10aG0122900 [XVE71094.1]; DITRI_Ditri10aG0123400 [XVE71100.1]; DITRI_Ditri01bG0148900 (fragment) [XVE50272.1]; DITRI_Ditri11bG0146300 (fragment) [XVE73785.1]; DITRI_Ditri13aG0043600 [XVE77214.1]; DITRI_Ditri10aG0123200 [XVE71098.1]; DITRI_Ditri14bG0115900 [XVE80146.1]; DITRI_Ditri03aG0118700 [XVE54892.1]; DITRI_Ditri05aG0023500 [XVE59163.1]; DITRI_Ditri04bG0169200 [XVE58433.1]; DITRI_Ditri03aG0022500 (fragment) [XVE53687.1]; DITRI_Ditri14bG0077300 [XVE79676.1]; DITRI_Ditri14bG0077000 [XVE79673.1]; DITRI_Ditri01bG0149000 (fragment) [XVE50273.1]; DITRI_Ditri04bG0169300 [XVE58434.1]; DITRI_Ditri14bG0102500 [XVE79990.1]; DITRI_Ditri13aG0044200 (fragment) [XVE77221.1]; DITRI_Ditri10aG0123500 [XVE71101.1]; DITRI_Ditri07aG0091500 [XVE64314.1]
GH19 (12): DITRI_Ditri15bG0132000 [XVE82239.1]; DITRI_Ditri15bG0023300 [XVE80954.1]; DITRI_Ditri08aG0146900 [XVE67268.1]; DITRI_Ditri18aG0050500 (fragment) [XVE86637.1]; DITRI_Ditri13aG0058500 [XVE77389.1]; DITRI_Ditri18aG0123800 [XVE87512.1]; DITRI_Ditri19aG0197600 [XVE89386.1]; DITRI_Ditri15bG0024600 [XVE80970.1]; DITRI_Ditri08aG0146600 (fragment) [XVE67265.1]; DITRI_Ditri11bG0127400 [XVE73549.1]; DITRI_Ditri08aG0008000 [XVE65543.1]; DITRI_Ditri15bG0023000 (fragment) [XVE80951.1]
GH20 (4): DITRI_Ditri06bG0131400 [XVE62602.1]; DITRI_Ditri20bG0098400 [XVE90704.1]; DITRI_Ditri20bG0054400 [XVE90145.1]; DITRI_Ditri02bG0147800 [XVE52742.1]
GH27 (7): DITRI_Ditri01bG0099900 [XVE49669.1]; DITRI_Ditri20bG0118700 [XVE90975.1]; DITRI_Ditri02bG0027900 [XVE51287.1]; DITRI_Ditri01bG0099100 [XVE49657.1]; DITRI_Ditri01bG0099200 [XVE49658.1]; DITRI_Ditri08aG0079200 [XVE66423.1]; DITRI_Ditri12bG0058400 [XVE74933.1]
GH28 (52): DITRI_Ditri10aG0094500 [XVE70732.1]; DITRI_Ditri13aG0137400 [XVE78345.1]; DITRI_Ditri13aG0004500 [XVE76726.1]; DITRI_Ditri14bG0142000 [XVE80467.1]; DITRI_Ditri12bG0108300 [XVE75625.1]; DITRI_Ditri08aG0010500 [XVE65572.1]; DITRI_Ditri08aG0002500 [XVE65471.1]; DITRI_Ditri08aG0011500 [XVE65582.1]; DITRI_Ditri09bG0025900 [XVE67910.1]; DITRI_Ditri02bG0103400 [XVE52194.1]; DITRI_Ditri09bG0068800 [XVE68438.1]; DITRI_Ditri12bG0191700 [XVE76659.1]; DITRI_Ditri17bG0066200 [XVE85118.1]; DITRI_Ditri12bG0191600 [XVE76658.1]; DITRI_Ditri11bG0044700 [XVE72505.1]; DITRI_Ditri02bG0102100 [XVE52179.1]; DITRI_Ditri06bG0016500 [XVE61145.1]; DITRI_Ditri10aG0129300 [XVE71171.1]; DITRI_Ditri02bG0103300 [XVE52193.1]; DITRI_Ditri17bG0064400 [XVE85091.1]; DITRI_Ditri11bG0126900 [XVE73544.1]; DITRI_Ditri11bG0123100 [XVE73501.1]; DITRI_Ditri13aG0058900 [XVE77393.1]; DITRI_Ditri13aG0068400 [XVE77508.1]; DITRI_Ditri07aG0130200 [XVE64792.1]; DITRI_Ditri09bG0068700 [XVE68437.1]; DITRI_Ditri06bG0016600 [XVE61146.1]; DITRI_Ditri12bG0111300 [XVE75667.1]; DITRI_Ditri13aG0137300 [XVE78344.1]; DITRI_Ditri04bG0130000 [XVE57942.1]; DITRI_Ditri01bG0148800 (fragment) [XVE50271.1]; DITRI_Ditri02bG0115400 [XVE52344.1]; DITRI_Ditri04bG0139300 [XVE58051.1]; DITRI_Ditri19aG0124100 (fragment) [XVE89109.1]; DITRI_Ditri15bG0128600 (fragment) [XVE82204.1]; DITRI_Ditri01bG0096500 [XVE49624.1]; DITRI_Ditri16bG0003000 [XVE82417.1]; DITRI_Ditri07aG0004700 [XVE63249.1]; DITRI_Ditri12bG0064300 [XVE75026.1]; DITRI_Ditri08aG0011400 (fragment) [XVE65581.1]; DITRI_Ditri10aG0150600 [XVE71444.1]; DITRI_Ditri11bG0149400 [XVE73822.1]; DITRI_Ditri07aG0122900 [XVE64707.1]; DITRI_Ditri12bG0191500 [XVE76657.1]; DITRI_Ditri17bG0064300 [XVE85090.1]; DITRI_Ditri03aG0043500 [XVE53952.1]; DITRI_Ditri09bG0039700 [XVE68071.1]; DITRI_Ditri18aG0040600 [XVE86525.1]; DITRI_Ditri15bG0127400 (fragment) [XVE82189.1]; DITRI_Ditri06bG0178000 [XVE63159.1]; DITRI_Ditri12bG0064400 [XVE75027.1]; DITRI_Ditri04bG0172400 [XVE58475.1]
GH29 (4): DITRI_Ditri05aG0012300 [XVE59032.1]; DITRI_Ditri04bG0186600 [XVE58661.1]; DITRI_Ditri07aG0076700 (fragment) [XVE64124.1]; DITRI_Ditri14bG0086500 (fragment) [XVE79814.1]
GH31 (9): DITRI_Ditri20bG0131000 [XVE91145.1]; DITRI_Ditri19aG0196700 [XVE89376.1]; DITRI_Ditri10aG0192700 [XVE71958.1]; DITRI_Ditri18aG0036300 [XVE86464.1]; DITRI_Ditri17bG0132000 [XVE85937.1]; DITRI_Ditri19aG0196500 [XVE89374.1]; DITRI_Ditri06bG0003600 [XVE60974.1]; DITRI_Ditri20bG0130800 [XVE91144.1]; DITRI_Ditri02bG0193400 [XVE53305.1]
GH32 (13): DITRI_Ditri10aG0107700 [XVE70907.1]; DITRI_Ditri19aG0091400 [XVE88717.1]; DITRI_Ditri12bG0132300 [XVE75939.1]; DITRI_Ditri04bG0111300 [XVE57710.1]; DITRI_Ditri07aG0058000 (fragment) [XVE63898.1]; DITRI_Ditri12bG0132100 [XVE75937.1]; DITRI_Ditri07aG0058100 (fragment) [XVE63900.1]; DITRI_Ditri20bG0075000 [XVE90404.1]; DITRI_Ditri04bG0003800 [XVE56367.1]; DITRI_Ditri12bG0132200 [XVE75938.1]; DITRI_Ditri12bG0133200 (fragment) [XVE75947.1]; DITRI_Ditri07aG0149200 [XVE65030.1]; DITRI_Ditri19aG0091000 [XVE88713.1]
GH33 (3): DITRI_Ditri07aG0019000 [XVE63417.1]; DITRI_Ditri10aG0177500 [XVE71759.1]; DITRI_Ditri07aG0066500 (fragment) [XVE64005.1]
GH35 (21): DITRI_Ditri10aG0021500 [XVE69810.1]; DITRI_Ditri10aG0084600 [XVE70603.1]; DITRI_Ditri03aG0042900 [XVE53944.1]; DITRI_Ditri03aG0210700 [XVE56106.1]; DITRI_Ditri16bG0013600 [XVE82542.1]; DITRI_Ditri02bG0081000 [XVE51946.1]; DITRI_Ditri19aG0092100 [XVE88726.1]; DITRI_Ditri03aG0054000 [XVE54093.1]; DITRI_Ditri08aG0138000 [XVE67153.1]; DITRI_Ditri08aG0126500 [XVE67018.1]; DITRI_Ditri07aG0177400 [XVE65399.1]; DITRI_Ditri10aG0095100 (fragment) [XVE70738.1]; DITRI_Ditri03aG0147400 [XVE55294.1]; DITRI_Ditri02bG0080500 [XVE51938.1]; DITRI_Ditri10aG0095000 [XVE70737.1]; DITRI_Ditri15bG0051600 [XVE81284.1]; DITRI_Ditri01bG0035800 [XVE48861.1]; DITRI_Ditri18aG0035600 [XVE86457.1]; DITRI_Ditri05aG0076900 [XVE59811.1]; DITRI_Ditri02bG0025800 [XVE51262.1]; DITRI_Ditri05aG0147500 (fragment) [XVE60678.1]
GH35+CE20 (1): DITRI_Ditri18aG0111900 [XVE87370.1]
GH36 (14): DITRI_Ditri04bG0071800 [XVE57190.1]; DITRI_Ditri06bG0016800 [XVE61148.1]; DITRI_Ditri04bG0030500 [XVE56685.1]; DITRI_Ditri09bG0023500 [XVE67881.1]; DITRI_Ditri16bG0134400 [XVE84009.1]; DITRI_Ditri04bG0030600 [XVE56686.1]; DITRI_Ditri01bG0203100 [XVE50935.1]; DITRI_Ditri11bG0119800 [XVE73466.1]; DITRI_Ditri07aG0039300 (fragment) [XVE63685.1]; DITRI_Ditri03aG0125500 [XVE54993.1]; DITRI_Ditri01bG0203000 [XVE50934.1]; DITRI_Ditri10aG0155400 [XVE71495.1]; DITRI_Ditri19aG0001000 [XVE87599.1]; DITRI_Ditri12bG0108400 [XVE75626.1]
GH37 (3): DITRI_Ditri07aG0117000 [XVE64644.1]; DITRI_Ditri04bG0144600 [XVE58120.1]; DITRI_Ditri04bG0144500 [XVE58119.1]
GH38 (6): DITRI_Ditri07aG0045700 [XVE63758.1]; DITRI_Ditri16bG0007200 [XVE82469.1]; DITRI_Ditri16bG0123800 [XVE83882.1]; DITRI_Ditri09bG0034300 [XVE68014.1]; DITRI_Ditri09bG0001600 [XVE67608.1]; DITRI_Ditri09bG0001700 [XVE67610.1]
GH43 (1): DITRI_Ditri18aG0080300 [XVE86995.1]
GH47 (7): DITRI_Ditri20bG0127400 [XVE91083.1]; DITRI_Ditri04bG0063200 [XVE57079.1]; DITRI_Ditri19aG0064600 [XVE88373.1]; DITRI_Ditri02bG0054800 [XVE51602.1]; DITRI_Ditri10aG0189000 [XVE71908.1]; DITRI_Ditri09bG0100900 (fragment) [XVE68825.1]; DITRI_Ditri08aG0038300 [XVE65919.1]
GH51 (2): DITRI_Ditri06bG0000800 [XVE60934.1]; DITRI_Ditri20bG0102900 [XVE90757.1]
GH63 (1): DITRI_Ditri17bG0080500 [XVE85296.1]
GH77 (2): DITRI_Ditri18aG0053400 [XVE86674.1]; DITRI_Ditri06bG0001400 [XVE60943.1]
GH79 (7): DITRI_Ditri02bG0169600 (fragment) [XVE53000.1]; DITRI_Ditri03aG0014400 [XVE53586.1]; DITRI_Ditri04bG0044300 [XVE56860.1]; DITRI_Ditri09bG0096900 [XVE68773.1]; DITRI_Ditri17bG0118100 (fragment) [XVE85775.1]; DITRI_Ditri10aG0158300 [XVE71532.1]; DITRI_Ditri07aG0036500 [XVE63644.1]
GH81 (1): DITRI_Ditri13aG0062500 (fragment) [XVE77435.1]
GH85 (2): DITRI_Ditri09bG0155400 [XVE69478.1]; DITRI_Ditri02bG0122500 [XVE52440.1]
GH89 (2): DITRI_Ditri04bG0062700 (fragment) [XVE57074.1]; DITRI_Ditri11bG0179900 [XVE74203.1]
GH95 (2): DITRI_Ditri01bG0069400 [XVE49269.1]; DITRI_Ditri01bG0069500 [XVE49270.1]
GH100 (11): DITRI_Ditri15bG0138700 (fragment) [XVE82317.1]; DITRI_Ditri14bG0046300 [XVE79293.1]; DITRI_Ditri09bG0083800 [XVE68627.1]; DITRI_Ditri06bG0176800 [XVE63146.1]; DITRI_Ditri20bG0004100 [XVE89536.1]; DITRI_Ditri05aG0153700 [XVE60764.1]; DITRI_Ditri03aG0215700 [XVE56166.1]; DITRI_Ditri01bG0040200 [XVE48915.1]; DITRI_Ditri08aG0133400 [XVE67103.1]; DITRI_Ditri12bG0101200 [XVE75531.1]; DITRI_Ditri03aG0127800 [XVE55023.1]
GH116 (4): DITRI_Ditri01bG0008700 [XVE48523.1]; DITRI_Ditri17bG0039400 [XVE84772.1]; DITRI_Ditri15bG0059500 [XVE81391.1]; DITRI_Ditri03aG0127100 [XVE55015.1]
GH123 (2): DITRI_Ditri10aG0030100 [XVE69920.1]; DITRI_Ditri03aG0203300 [XVE56016.1]
GH146 (4): DITRI_Ditri05aG0094400 [XVE60033.1]; DITRI_Ditri18aG0024800 [XVE86304.1]; DITRI_Ditri14bG0011400 [XVE78852.1]; DITRI_Ditri14bG0011300 (fragment) [XVE78851.1]
GH152 (47): DITRI_Ditri05aG0123700 [XVE60374.1]; DITRI_Ditri06bG0077000 [XVE61921.1]; DITRI_Ditri12bG0145800 [XVE76097.1]; DITRI_Ditri09bG0115900 [XVE69015.1]; DITRI_Ditri16bG0121700 [XVE83858.1]; DITRI_Ditri07aG0137100 (fragment) [XVE64880.1]; DITRI_Ditri01bG0037100 [XVE48876.1]; DITRI_Ditri03aG0154500 [XVE55388.1]; DITRI_Ditri17bG0036400 [XVE84729.1]; DITRI_Ditri07aG0137300 [XVE64882.1]; DITRI_Ditri06bG0055700 [XVE61627.1]; DITRI_Ditri03aG0216800 (fragment) [XVE56176.1]; DITRI_Ditri19aG0093200 [XVE88741.1]; DITRI_Ditri07aG0137500 [XVE64884.1]; DITRI_Ditri03aG0216700 [XVE56174.1]; DITRI_Ditri10aG0031800 [XVE69942.1]; DITRI_Ditri07aG0137200 [XVE64881.1]; DITRI_Ditri08aG0136500 [XVE67136.1]; DITRI_Ditri03aG0201900 [XVE55993.1]; DITRI_Ditri07aG0137400 [XVE64883.1]; DITRI_Ditri04bG0202500 [XVE58855.1]; DITRI_Ditri12bG0145600 [XVE76095.1]; DITRI_Ditri01bG0022100 [XVE48684.1]; DITRI_Ditri16bG0007800 [XVE82476.1]; DITRI_Ditri10aG0022800 [XVE69825.1]; DITRI_Ditri15bG0052700 [XVE81298.1]; DITRI_Ditri10aG0013400 [XVE69720.1]; DITRI_Ditri16bG0007900 [XVE82477.1]; DITRI_Ditri12bG0145700 [XVE76096.1]; DITRI_Ditri01bG0037200 [XVE48878.1]; DITRI_Ditri08aG0136400 [XVE67135.1]; DITRI_Ditri12bG0169100 [XVE76394.1]; DITRI_Ditri09bG0148600 [XVE69391.1]; DITRI_Ditri14bG0071900 [XVE79606.1]; DITRI_Ditri16bG0122200 (fragment) [XVE83863.1]; DITRI_Ditri18aG0117600 [XVE87440.1]; DITRI_Ditri09bG0075100 [XVE68527.1]; DITRI_Ditri12bG0145500 [XVE76094.1]; DITRI_Ditri04bG0122900 [XVE57844.1]; DITRI_Ditri12bG0145900 [XVE76098.1]; DITRI_Ditri04bG0122800 [XVE57843.1]; DITRI_Ditri05aG0029400 [XVE59232.1]; DITRI_Ditri09bG0074900 [XVE68525.1]; DITRI_Ditri10aG0013200 [XVE69718.1]; DITRI_Ditri02bG0137700 [XVE52633.1]; DITRI_Ditri18aG0117500 [XVE87439.1]; DITRI_Ditri04bG0123000 [XVE57845.1]
GH188 (1): DITRI_Ditri04bG0105400 [XVE57628.1]
GHnc (4): DITRI_Ditri03aG0002000 [XVE53423.1]; DITRI_Ditri16bG0121900 (fragment) [XVE83860.1]; DITRI_Ditri11bG0142100 [XVE73732.1]; DITRI_Ditri02bG0184300 [XVE53194.1]
GT1 (231): DITRI_Ditri09bG0142800 (fragment) [XVE69319.1]; DITRI_Ditri04bG0042900 [XVE56839.1]; DITRI_Ditri16bG0106800 [XVE83690.1]; DITRI_Ditri04bG0136900 (fragment) [XVE58022.1]; DITRI_Ditri20bG0079400 [XVE90457.1]; DITRI_Ditri12bG0014700 (fragment) [XVE74409.1]; DITRI_Ditri05aG0006400 [XVE58971.1]; DITRI_Ditri20bG0079100 (fragment) [XVE90454.1]; DITRI_Ditri06bG0013500 [XVE61111.1]; DITRI_Ditri05aG0043400 [XVE59397.1]; DITRI_Ditri15bG0012400 [XVE80836.1]; DITRI_Ditri19aG0043500 [XVE88134.1]; DITRI_Ditri18aG0102800 [XVE87264.1]; DITRI_Ditri09bG0142900 [XVE69320.1]; DITRI_Ditri07aG0123400 [XVE64710.1]; DITRI_Ditri15bG0033600 [XVE81069.1]; DITRI_Ditri15bG0035100 [XVE81087.1]; DITRI_Ditri15bG0012100 (fragment) [XVE80833.1]; DITRI_Ditri17bG0030600 (fragment) [XVE84657.1]; DITRI_Ditri09bG0055600 [XVE68286.1]; DITRI_Ditri01bG0139700 [XVE50159.1]; DITRI_Ditri12bG0022300 (fragment) [XVE74503.1]; DITRI_Ditri08aG0109000 [XVE66806.1]; DITRI_Ditri06bG0054900 (fragment) [XVE61619.1]; DITRI_Ditri18aG0102600 [XVE87262.1]; DITRI_Ditri04bG0036000 [XVE56750.1]; DITRI_Ditri07aG0161000 [XVE65186.1]; DITRI_Ditri07aG0160700 [XVE65183.1]; DITRI_Ditri17bG0019800 [XVE84515.1]; DITRI_Ditri01bG0090100 [XVE49531.1]; DITRI_Ditri02bG0133300 [XVE52583.1]; DITRI_Ditri18aG0051100 (fragment) [XVE86643.1]; DITRI_Ditri02bG0133000 [XVE52580.1]; DITRI_Ditri02bG0196800 [XVE53345.1]; DITRI_Ditri06bG0054800 [XVE61618.1]; DITRI_Ditri05aG0038200 [XVE59339.1]; DITRI_Ditri17bG0030100 [XVE84652.1]; DITRI_Ditri01bG0066200 [XVE49233.1]; DITRI_Ditri12bG0104700 (fragment) [XVE75577.1]; DITRI_Ditri04bG0082600 [XVE57331.1]; DITRI_Ditri05aG0043300 [XVE59396.1]; DITRI_Ditri11bG0149800 (fragment) [XVE73826.1]; DITRI_Ditri11bG0149500 [XVE73823.1]; DITRI_Ditri20bG0079200 [XVE90455.1]; DITRI_Ditri02bG0197000 (fragment) [XVE53347.1]; DITRI_Ditri15bG0035400 [XVE81090.1]; DITRI_Ditri11bG0054500 [XVE72643.1]; DITRI_Ditri12bG0145100 (fragment) [XVE76090.1]; DITRI_Ditri13aG0041600 [XVE77185.1]; DITRI_Ditri01bG0022600 [XVE48689.1]; DITRI_Ditri14bG0057000 [XVE79419.1]; DITRI_Ditri20bG0079000 (fragment) [XVE90453.1]; DITRI_Ditri01bG0065600 [XVE49227.1]; DITRI_Ditri07aG0123600 [XVE64712.1]; DITRI_Ditri12bG0145300 (fragment) [XVE76092.1]; DITRI_Ditri12bG0104800 [XVE75578.1]; DITRI_Ditri03aG0190400 (fragment) [XVE55849.1]; DITRI_Ditri05aG0006600 [XVE58973.1]; DITRI_Ditri03aG0190300 [XVE55848.1]; DITRI_Ditri17bG0057600 [XVE85004.1]; DITRI_Ditri01bG0090300 [XVE49533.1]; DITRI_Ditri09bG0143500 [XVE69326.1]; DITRI_Ditri06bG0031500 [XVE61339.1]; DITRI_Ditri17bG0030300 [XVE84654.1]; DITRI_Ditri04bG0170400 [XVE58451.1]; DITRI_Ditri01bG0065700 [XVE49228.1]; DITRI_Ditri08aG0108300 [XVE66799.1]; DITRI_Ditri09bG0029000 [XVE67950.1]; DITRI_Ditri09bG0143400 [XVE69325.1]; DITRI_Ditri17bG0008900 [XVE84393.1]; DITRI_Ditri13aG0145600 [XVE78444.1]; DITRI_Ditri19aG0043400 [XVE88133.1]; DITRI_Ditri06bG0103100 [XVE62250.1]; DITRI_Ditri14bG0057300 (fragment) [XVE79422.1]; DITRI_Ditri12bG0145200 [XVE76091.1]; DITRI_Ditri13aG0145800 [XVE78446.1]; DITRI_Ditri12bG0144900 [XVE76088.1]; DITRI_Ditri18aG0063500 [XVE86802.1]; DITRI_Ditri13aG0041300 [XVE77182.1]; DITRI_Ditri03aG0165300 [XVE55520.1]; DITRI_Ditri14bG0057200 (fragment) [XVE79421.1]; DITRI_Ditri05aG0037300 [XVE59331.1]; DITRI_Ditri20bG0079600 [XVE90459.1]; DITRI_Ditri15bG0012300 [XVE80835.1]; DITRI_Ditri08aG0089100 [XVE66569.1]; DITRI_Ditri19aG0043200 (fragment) [XVE88131.1]; DITRI_Ditri15bG0035300 [XVE81089.1]; DITRI_Ditri02bG0133100 (fragment) [XVE52581.1]; DITRI_Ditri15bG0012200 (fragment) [XVE80834.1]; DITRI_Ditri09bG0029200 (fragment) [XVE67952.1]; DITRI_Ditri03aG0136700 [XVE55140.1]; DITRI_Ditri15bG0012500 [XVE80837.1]; DITRI_Ditri10aG0087200 (fragment) [XVE70635.1]; DITRI_Ditri08aG0108800 [XVE66804.1]; DITRI_Ditri05aG0006300 (fragment) [XVE58970.1]; DITRI_Ditri11bG0054600 [XVE72644.1]; DITRI_Ditri01bG0139800 (fragment) [XVE50160.1]; DITRI_Ditri10aG0087300 (fragment) [XVE70636.1]; DITRI_Ditri11bG0142600 [XVE73738.1]; DITRI_Ditri14bG0057100 [XVE79420.1]; DITRI_Ditri02bG0038000 [XVE51412.1]; DITRI_Ditri09bG0055500 [XVE68285.1]; DITRI_Ditri05aG0006500 [XVE58972.1]; DITRI_Ditri02bG0051900 (fragment) [XVE51563.1]; DITRI_Ditri16bG0024600 [XVE82670.1]; DITRI_Ditri02bG0029900 [XVE51313.1]; DITRI_Ditri11bG0036200 [XVE72397.1]; DITRI_Ditri01bG0066300 [XVE49234.1]; DITRI_Ditri05aG0095100 [XVE60043.1]; DITRI_Ditri18aG0063400 [XVE86801.1]; DITRI_Ditri08aG0108400 [XVE66800.1]; DITRI_Ditri05aG0038400 [XVE59341.1]; DITRI_Ditri12bG0175900 [XVE76471.1]; DITRI_Ditri04bG0137300 (fragment) [XVE58028.1]; DITRI_Ditri01bG0002100 [XVE48435.1]; DITRI_Ditri05aG0006100 [XVE58968.1]; DITRI_Ditri18aG0063300 [XVE86800.1]; DITRI_Ditri06bG0055500 [XVE61625.1]; DITRI_Ditri12bG0070300 [XVE75106.1]; DITRI_Ditri17bG0118700 [XVE85782.1]; DITRI_Ditri12bG0102200 [XVE75544.1]; DITRI_Ditri02bG0133500 [XVE52585.1]; DITRI_Ditri12bG0145400 (fragment) [XVE76093.1]; DITRI_Ditri13aG0145700 [XVE78445.1]; DITRI_Ditri02bG0197200 (fragment) [XVE53349.1]; DITRI_Ditri17bG0030700 (fragment) [XVE84658.1]; DITRI_Ditri20bG0079900 (fragment) [XVE90462.1]; DITRI_Ditri05aG0038600 [XVE59343.1]; DITRI_Ditri12bG0144800 [XVE76087.1]; DITRI_Ditri13aG0041400 [XVE77183.1]; DITRI_Ditri03aG0050600 [XVE54040.1]; DITRI_Ditri01bG0139400 [XVE50156.1]; DITRI_Ditri02bG0092700 [XVE52084.1]; DITRI_Ditri17bG0118600 (fragment) [XVE85781.1]; DITRI_Ditri20bG0079700 (fragment) [XVE90460.1]; DITRI_Ditri09bG0143300 [XVE69324.1]; DITRI_Ditri04bG0036100 [XVE56752.1]; DITRI_Ditri15bG0033200 [XVE81065.1]; DITRI_Ditri05aG0013500 [XVE59047.1]; DITRI_Ditri12bG0176000 [XVE76472.1]; DITRI_Ditri20bG0079800 (fragment) [XVE90461.1]; DITRI_Ditri09bG0143000 [XVE69321.1]; DITRI_Ditri09bG0051200 (fragment) [XVE68225.1]; DITRI_Ditri13aG0047600 [XVE77257.1]; DITRI_Ditri18aG0063600 (fragment) [XVE86803.1]; DITRI_Ditri08aG0088300 [XVE66561.1]; DITRI_Ditri20bG0018000 [XVE89716.1]; DITRI_Ditri11bG0149700 [XVE73825.1]; DITRI_Ditri09bG0142700 [XVE69318.1]; DITRI_Ditri09bG0051600 [XVE68229.1]

This is Diplodiscus trichospermus isolate hnd-leaf (part 1 of 3).